# Caffeine metabolism - Lipotes vexillifer (Yangtze River dolphin)
KEGG pathway lve00232
Organism: Lipotes vexillifer (Yangtze River dolphin) (Eukaryotes > Animals > Mammals > Artiodactyla)
The steps and any description are KEGG's general ones. This genome's genes are matched to them by orthology.
Class: Metabolism > Biosynthesis of other secondary metabolites

## Reactions
Caffeine => 1,7-Dimethylxanthine. Caffeine + NADPH + Oxygen + H+ <=> 1,7-Dimethylxanthine + NADP+ + Formaldehyde + H2O (R07939, EC 1.14.14.1). Catalysed by cytochrome P450 family 1 subfamily A2: 103071784.
1-Methylxanthine => 1-Methyluric acid. 1-Methylxanthine + H2O + Oxygen <=> 1-Methyluric acid + Hydrogen peroxide (R07942, EC 1.17.3.2). Catalysed by xanthine dehydrogenase/oxidase: XDH (103084498).
1,3,7-Trimethyluric acid => 3,6,8-Trimethylallantoin. 1,3,7-Trimethyluric acid + Oxygen + 2 H2O <=> 3,6,8-Trimethylallantoin + CO2 + Hydrogen peroxide (R07981, EC 1.7.3.3). Catalysed by urate oxidase: 103070467.
1,7-Dimethylxanthine <=> 5-Acetylamino-6-formylamino-3-methyluracil (R07940, EC 2.3.1.5). Catalysed by arylamine N-acetyltransferase: 103082317.
1,7-Dimethylxanthine <=> 1-Methylxanthine (R07943, EC 1.14.14.1). Catalysed by cytochrome P450 family 1 subfamily A2: 103071784.
1,7-Dimethylxanthine <=> 1,7-Dimethyluric acid (R07945, EC 1.14.14.1). Catalysed by cytochrome P450 family 1 subfamily A2: 103071784.
1,7-Dimethylxanthine => 1,7-Dimethyluric acid. 1,7-Dimethylxanthine + Oxygen + H2O <=> 1,7-Dimethyluric acid + Hydrogen peroxide (R07977, EC 1.17.3.2). Catalysed by xanthine dehydrogenase/oxidase: XDH.
Theobromine => 3,7-Dimethyluric acid. Theobromine + H2O + Oxygen <=> 3,7-Dimethyluric acid + Hydrogen peroxide (R07978, EC 1.17.3.2). Catalysed by xanthine dehydrogenase/oxidase: XDH.
7-Methylxanthine => 7-Methyluric acid. 7-Methylxanthine + Oxygen + H2O <=> 7-Methyluric acid + Hydrogen peroxide (R07979, EC 1.17.3.2). Catalysed by xanthine dehydrogenase/oxidase: XDH.
